Organism: Salmonirosea aquatica. Proteins placed by automatic annotation (unreviewed entries).

Member: methylenetetrahydrofolate reductase (NADH) (EC 1.5.1.54); methylenetetrahydrofolate reductase [NAD(P)H] (EC 1.5.1.20). Genes: metF (GBK04_04490, A0A7C9F4Y7)
  (6S)-5-methyl-5,6,7,8-tetrahydrofolate + NAD(+) = (6R)-5,10-methylene-5,6,7,8-tetrahydrofolate + NADH + H(+) [RHEA:19821]
Member: methenyltetrahydrofolate cyclohydrolase (EC 3.5.4.9); methylenetetrahydrofolate dehydrogenase (NADP(+)) (EC 1.5.1.5). Genes: folD (GBK04_24835, A0A7C9BMN4)
  (6R)-5,10-methenyltetrahydrofolate + H2O = (6R)-10-formyltetrahydrofolate + H(+) [RHEA:23700]
  (6R)-5,10-methylene-5,6,7,8-tetrahydrofolate + NADP(+) = (6R)-5,10-methenyltetrahydrofolate + NADPH [RHEA:22812]

Pathway: tetrahydrofolate interconversion (one-carbon metabolism) in Salmonirosea aquatica.
